Protein biosynthesis > translation initiation > eIF2A-eIF5B initiator tRNA carrier complex > component eIF2A
Manihot esculenta, MapMan bin assignment (MapMan store resource 540)

Identifier: 17.3.3.1
Parent bin: Protein biosynthesis > translation initiation > eIF2A-eIF5B initiator tRNA carrier complex

Genes assigned to this bin (1):
- manes.04g036200
